One subsystem of EMBL GEMs Desulfovibrio putealis DSM 16056, a genome-scale metabolic model of Desulfovibrio putealis DSM 16056: 22 reactions and 29 genes.
The model file names no subsystems; reactions are grouped by the subsystem or pathway that their identifiers have in BiGG, VMH, KEGG or MetaCyc, so a group may be only a fragment of its pathway.

1. 3-deoxy-D-arabino-heptulosonate 7-phosphate synthetase, EC 2.5.1.54
   D-Erythrose 4-phosphate + H2O + Phosphoenolpyruvate -> 2-Dehydro-3-deoxy-D-arabino-heptonate 7-phosphate + Phosphate  (cytosol)

2. 3-dehydroquinate synthase, EC 4.2.3.4
   2-Dehydro-3-deoxy-D-arabino-heptonate 7-phosphate -> 3-Dehydroquinate + Phosphate  (cytosol)
   Genes: WP_027189691.1

3. 3-dehydroquinate dehydratase, irreversible, EC 4.2.1.10
   3-Dehydroquinate -> 3-Dehydroshikimate + H2O  (cytosol)
   Genes: WP_027190851.1

4. Shikimate dehydrogenase, EC 1.1.1.282
   3-Dehydroshikimate + H+ + Nicotinamide adenine dinucleotide phosphate - reduced <-> Nicotinamide adenine dinucleotide phosphate + Shikimate  (cytosol)
   Genes: WP_027190310.1

5. Shikimate kinase, EC 2.7.1.71
   ATP + Shikimate -> ADP + H+ + Shikimate 5-phosphate  (cytosol)
   Genes: WP_027189672.1 or WP_043645005.1

6. 3-phosphoshikimate 1-carboxyvinyltransferase, EC 2.5.1.19
   Phosphoenolpyruvate + Shikimate 5-phosphate <-> 5-O-(1-Carboxyvinyl)-3-phosphoshikimate + Phosphate  (cytosol)
   Genes: WP_043644950.1

7. Chorismate synthase, EC 4.2.3.5
   5-O-(1-Carboxyvinyl)-3-phosphoshikimate -> Chorismate + Phosphate  (cytosol)
   Genes: WP_027190315.1

8. Anthranilate synthase, EC 4.1.3.27
   Chorismate + L-Glutamine -> Anthranilate + L-Glutamate + H+ + Pyruvate  (cytosol)
   Genes: WP_027190494.1 or WP_051271932.1 or (WP_027190494.1 and WP_051271932.1)

9. Anthranilate phosphoribosyltransferase, EC 2.4.2.18
   Anthranilate + 5-Phospho-alpha-D-ribose 1-diphosphate -> Diphosphate + N-(5-Phospho-D-ribosyl)anthranilate  (cytosol)
   Genes: WP_027190492.1 or WP_027190494.1 or WP_051271932.1

10. Phosphoribosylanthranilate isomerase (irreversible), EC 5.3.1.24
   N-(5-Phospho-D-ribosyl)anthranilate -> 1-(2-Carboxyphenylamino)-1-deoxy-D-ribulose 5-phosphate  (cytosol)
   Genes: WP_043644754.1

11. Indole-3-glycerol-phosphate synthase, EC 4.1.1.48
   1-(2-Carboxyphenylamino)-1-deoxy-D-ribulose 5-phosphate + H+ -> C'-(3-Indolyl)-glycerol 3-phosphate + CO2 + H2O  (cytosol)
   Genes: WP_027190491.1

12. Tryptophan synthase (indoleglycerol phosphate), EC 4.2.1.20
   C'-(3-Indolyl)-glycerol 3-phosphate + L-Serine -> Glyceraldehyde 3-phosphate + H2O + L-Tryptophan  (cytosol)
   Genes: (WP_027189739.1 and WP_027190488.1) or (WP_027190488.1 and WP_027190489.1)

13. Tryptophan synthase (indoleglycerol phosphate), EC 4.2.1.20
   C'-(3-Indolyl)-glycerol 3-phosphate -> Glyceraldehyde 3-phosphate + Indole  (cytosol)
   Genes: WP_027190488.1

14. Tryptophan synthase (indole), EC 4.2.1.20
   Indole + L-Serine -> H2O + L-Tryptophan  (cytosol)
   Genes: WP_027189739.1 or WP_027190489.1

15. Phenylalanine transaminase, EC 2.6.1.9
   2-Oxoglutarate + L-Phenylalanine <-> L-Glutamate + Phenylpyruvate  (cytosol)
   Genes: WP_027189744.1 or WP_027189897.1 or WP_027190192.1 or WP_027190221.1 or WP_027191022.1 or WP_027191359.1 or WP_027192421.1 or WP_051272608.1

16. Tyrosine transaminase, EC 2.6.1.1, 2.6.1.5, 2.6.1.57
   2-Oxoglutarate + L-Tyrosine <-> 3-(4-Hydroxyphenyl)pyruvate + L-Glutamate  (cytosol)
   Genes: WP_027189744.1 or WP_027189897.1 or WP_027190192.1 or WP_027191022.1 or WP_027191359.1 or WP_027192421.1 or WP_051272608.1

17. Indolepyruvate ferredoxin oxidoreductase (hydroxyphenylpyvurate)
   3-(4-Hydroxyphenyl)pyruvate + Coenzyme A + Ferredoxin (oxidized form 4:2) <-> CO2 + H+ + 4 Hydroxyphenylacetyl CoA C29H42N7O18P3S + Ferredoxin (reduced form 4:2)  (cytosol)
   Genes: WP_027190306.1 and WP_027190307.1 and WP_027190308.1 and WP_027190309.1

18. Indolepyruvate ferredoxin oxidoreductase (phenylpyvurate)
   Coenzyme A + Phenylpyruvate + Ferredoxin (oxidized form 4:2) <-> CO2 + H+ + Phenylacetyl-CoA + Ferredoxin (reduced form 4:2)  (cytosol)
   Genes: WP_027190306.1 and WP_027190307.1 and WP_027190308.1 and WP_027190309.1

19. Indolepyruvate ferredoxin oxidoreductase
   Coenzyme A + Indolepyruvate + Ferredoxin (oxidized form 4:2) <-> CO2 + H+ + Ferredoxin (reduced form 4:2) + S-2-(indol-3-yl)acetyl-CoA  (cytosol)
   Genes: WP_027190306.1 and WP_027190307.1 and WP_027190308.1 and WP_027190309.1

20. Chorismate mutase, EC 5.4.99.5
   Chorismate -> Prephenate  (cytosol)
   Genes: WP_051271935.1 or WP_051271938.1

21. Prephenate dehydrogenase, EC 1.3.1.12
   Nicotinamide adenine dinucleotide + Prephenate -> 3-(4-Hydroxyphenyl)pyruvate + CO2 + Nicotinamide adenine dinucleotide - reduced  (cytosol)
   Genes: WP_051271935.1

22. Prephenate dehydratase, EC 4.2.1.91
   H+ + Prephenate -> CO2 + H2O + Phenylpyruvate  (cytosol)
   Genes: WP_051271938.1

Subsystem: Tyrosine, Tryptophan, and Phenylalanine Metabolism